One subsystem of Gut microbiome atlas model msp_1640, a genome-scale metabolic model of unclassified Bacteroidales [Alistipes] sp. CAG:831 (metagenomic species pangenome msp_1640): 13 reactions.
The model file names no subsystems; reactions are grouped by the subsystem or pathway that their identifiers have in BiGG, VMH, KEGG or MetaCyc, so a group may be only a fragment of its pathway.

reaction | equation | compartment | EC | gene rule | PMID
L-Tyrosine:2-oxoglutarate aminotransferase | 2-Oxoglutarate + L-Tyrosine <-> L-Glutamate + p-hydroxyphenylpyruvate | cytosol | 2.6.1.1, 2.6.1.1, 2.6.1.9, 2.6.1.5, 2.6.1.57, 2.6.1.9 | - | -
Chorismate hydroxymutase | Chorismate <-> Isochorismate | cytosol | 5.4.4.2, 5.4.99.6 | - | -
2-succinyl-5-enolpyruvyl-6-hydroxy-3-cyclohexene-1-carboxylate | 2-Oxoglutarate + H+ + Isochorismate -> CO2 + 2-Succinyl-5-enolpyruvyl-6-hydroxy-3-cyclohexene-1-carboxylate | cytosol | 2.2.1.9 | - | -
2-succinyl-6-hydroxy-2,4-cyclohexadiene-1-carboxylate synthase | 2-Succinyl-5-enolpyruvyl-6-hydroxy-3-cyclohexene-1-carboxylate -> Pyruvate + SHCHC | cytosol | 4.2.99.20 | - | -
O-succinylbenzoate-CoA synthase | SHCHC -> H2O + Succinylbenzoate | cytosol | 4.2.1.-, 4.2.1.113 | - | -
O-Succinylbenzoate:CoA ligase (AMP-forming) | ATP + CoA + H+ + Succinylbenzoate -> PPi + AMP + Succinylbenzoyl-CoA | cytosol | 6.2.1.26 | - | -
2-octaprenyl-6-hydroxyphenol methylase | S-Adenosyl-L-methionine + 2-Octaprenyl-6-hydroxyphenol -> S-Adenosyl-homocysteine + H+ + 2-Octaprenyl-6-methoxyphenol | cytosol | 2.1.1.64 | - | -
3-demethylubiquinone-9 3-o-methyltransferase | S-Adenosyl-L-methionine + 2-Octaprenyl-3-methyl-5-hydroxy-6-methoxy-1,4-benzoquinone <-> S-Adenosyl-homocysteine + Ubiquinone-8 | cytosol | 2.1.1.64 | - | -
S-adenosyl-L-methionine:3-polyprenylcatechol 1-O-methyltransferase | S-Adenosyl-L-methionine + 3-Polyprenylcatechol <-> S-Adenosyl-homocysteine + 2-Polyprenyl-6-methoxyphenol | cytosol | 2.1.1.- | - | -
rxn03396 | NADPH + O2 + 2-Octaprenyl-6-methoxyphenol -> H2O + NADP + H+ + 2-Octaprenyl-6-methoxy-1,4-benzoquinone | cytosol | 1.14.13.- | - | -
rxn03397 | S-Adenosyl-L-methionine + 2-Octaprenyl-6-methoxy-1,4-benzoquinone -> S-Adenosyl-homocysteine + H+ + 2-Octaprenyl-3-methyl-6-methoxy-1,4-benzoquinone | cytosol | 2.1.1.- | - | -
rxn04674 | S-Adenosyl-L-methionine + Demethylphylloquinone -> S-Adenosyl-homocysteine + H+ + Vitamin K1 | cytosol | 2.1.1.- | - | -
s-adenosylmethione:2-demethylmenaquinol methyltransferase | S-Adenosyl-L-methionine + H+ + 2dmmq7 -> S-Adenosyl-homocysteine + mql7 | cytosol | 2.1.1.- | - | -

Subsystem: Ubiquinone and other terpenoid-quinone biosynthesis